Alternate Carbon Metabolism in Acinetobacter kookii ANC 4667
Subsystem of EMBL GEMs Acinetobacter kookii ANC 4667, a genome-scale metabolic model of Acinetobacter kookii ANC 4667. It holds 66 reactions and 67 genes.
The model file names no subsystems; reactions are grouped by the subsystem or pathway that their identifiers have in BiGG, VMH, KEGG or MetaCyc, so a group may be only a fragment of its pathway.

1. 3-hydroxycinnamate hydroxylase (3HCINNMH), EC 1.14.13.127
   3-hydroxycinnamic acid + H+ + Nicotinamide adenine dinucleotide - reduced + O2 => 2,3-dihydroxicinnamic acid + H2O + Nicotinamide adenine dinucleotide  (cytosol)
   Genes: WP_092818763.1

2. 2,3-dihydroxycinnamate 1,2-dioxygenase (DHCINDO), EC 1.13.11.16
   2,3-dihydroxicinnamic acid + O2 => H+ + 2-hydroxy-6-ketononatrienedioate  (cytosol)
   Genes: WP_092818812.1 or WP_092819093.1

3. 2-hydroxy-6-ketononotrienedioate hydrolase (HKNTDH), EC 3.7.1.14
   H2O + 2-hydroxy-6-ketononatrienedioate => Fumarate + H+ + 2-Oxopent-4-enoate  (cytosol)

4. 2-oxopent-4-enoate hydratase (OP4ENH), EC 4.2.1.80
   H2O + 2-Oxopent-4-enoate => 4-Hydroxy-2-oxopentanoate  (cytosol)
   Genes: WP_092819104.1

5. 4-hydroxy-2-oxopentanoate aldolase (HOPNTAL), EC 4.1.3.39
   4-Hydroxy-2-oxopentanoate => Acetaldehyde + Pyruvate  (cytosol)
   Genes: WP_092819102.1

6. Aldehyde dehydrogenase (acetaldehyde, NAD) (ALDD2x), EC 1.2.1.5
   Acetaldehyde + H2O + Nicotinamide adenine dinucleotide => Acetate + 2 H+ + Nicotinamide adenine dinucleotide - reduced  (cytosol)
   Genes: WP_092818342.1 or WP_092819330.1

7. Aldehyde dehydrogenase (acetaldehyde, NADP) (ALDD2y), EC 1.2.1.5
   Acetaldehyde + H2O + Nicotinamide adenine dinucleotide phosphate => Acetate + 2 H+ + Nicotinamide adenine dinucleotide phosphate - reduced  (cytosol)
   Genes: WP_092819330.1

8. Methylisocitrate lyase (MCITL2), EC 4.1.3.30
   Methylisocitrate <=> Pyruvate + Succinate  (cytosol)
   Genes: WP_092819460.1

9. Propanoyl-CoA: succinate CoA-transferase (PPCSCT), EC 2.8.3.1
   Propanoyl-CoA + Succinate => Propionate (n-C3:0) + Succinyl-CoA  (cytosol)
   Genes: WP_092820229.1

10. Acetate-CoA ligase (ADP-forming) (ACCOAL), EC 6.2.1.13
   ATP + Coenzyme A + Propionate (n-C3:0) => ADP + Phosphate + Propanoyl-CoA  (cytosol)
   Genes: WP_092820488.1

11. 2-methylcitrate synthase (MCITS), EC 2.3.3.5
   H2O + Oxaloacetate + Propanoyl-CoA => 2-Methylcitrate + Coenzyme A + H+  (cytosol)
   Genes: WP_092819461.1

12. 2-methylcitrate dehydratase (MCITD), EC 4.2.1.79
   2-Methylcitrate => Cis-2-Methylaconitate + H2O  (cytosol)

13. 2-methylisocitrate dehydratase (MICITDr), EC 4.2.1.99
   Cis-2-Methylaconitate + H2O <=> Methylisocitrate  (cytosol)
   Genes: WP_092818255.1 or WP_092820382.1

14. Phosphate acetyltransferase (PTA2), EC 2.3.1.8
   Phosphate + Propanoyl-CoA => Coenzyme A + Propanoyl phosphate  (cytosol)
   Genes: WP_092820914.1

15. Propionate kinase (PPAKr), EC 2.7.2.15
   ADP + Propanoyl phosphate <=> ATP + Propionate (n-C3:0)  (cytosol)
   Genes: WP_092819615.1 or WP_092820836.1

16. 3-(3-hydroxy-phenyl)propionate hydroxylase (3HPPPNH), EC 1.14.13.127
   3-(3-hydroxy-phenyl)propionate + H+ + Nicotinamide adenine dinucleotide - reduced + O2 => 3-(2,3-Dihydroxyphenyl)propanoate + H2O + Nicotinamide adenine dinucleotide  (cytosol)
   Genes: WP_092818763.1

17. 2,3-dihydroxypheylpropionate 1,2-dioxygenase (HPPPNDO), EC 1.13.11.16
   3-(2,3-Dihydroxyphenyl)propanoate + O2 => H+ + 2-Hydroxy-6-oxonona-2,4-diene-1,9-dioate  (cytosol)
   Genes: WP_092818812.1 or WP_092819093.1

18. 2-hydroxy-6-ketonona-2,4-dienedioic acid hydrolase (HKNDDH), EC 3.7.1.14
   H2O + 2-Hydroxy-6-oxonona-2,4-diene-1,9-dioate => H+ + 2-Oxopent-4-enoate + Succinate  (cytosol)

19. 5-dehydro-D-gluconate reductase (5DGLCNR), EC 1.1.1.69
   5-Dehydro-D-gluconate + H+ + Nicotinamide adenine dinucleotide phosphate - reduced <=> D-Gluconate + Nicotinamide adenine dinucleotide phosphate  (cytosol)
   Genes: WP_092819015.1

20. Arabinose-5-phosphate isomerase (A5PISO), EC 5.3.1.13
   D-Ribulose 5-phosphate <=> D-Arabinose 5-phosphate  (cytosol)
   Genes: WP_092819353.1

21. N-acetylmuramate 6-phosphate hydrolase (ACM6PH), EC 4.2.1.126
   N-acetylmuramate 6-phosphate + H2O => N-Acetyl-D-glucosamine 6-phosphate + D-Lactate  (cytosol)

22. Alcohol dehydrogenase (methanol) (ALCD1), EC 1.1.1.244
   Methanol + Nicotinamide adenine dinucleotide <=> Formaldehyde + H+ + Nicotinamide adenine dinucleotide - reduced  (cytosol)
   Genes: WP_092818314.1

23. Alcohol dehydrogenase (glycerol) (ALCD19), EC 1.1.1.72
   D-Glyceraldehyde + H+ + Nicotinamide adenine dinucleotide - reduced <=> Glycerol + Nicotinamide adenine dinucleotide  (cytosol)
   Genes: WP_092819333.1 or WP_092819642.1

24. Glycerol kinase (GLYK), EC 2.7.1.30
   ATP + Glycerol => ADP + Glycerol 3-phosphate + H+  (cytosol)
   Genes: WP_092818826.1

25. Glycerol-3-phosphate dehydrogenase (NADP) (G3PD2), EC 1.1.1.94
   Glycerol 3-phosphate + Nicotinamide adenine dinucleotide phosphate <=> Dihydroxyacetone phosphate + H+ + Nicotinamide adenine dinucleotide phosphate - reduced  (cytosol)
   Genes: WP_092818445.1

26. Alcohol dehydrogenase (butanol) (ALCD4), EC 1.1.1, 1.1.1.-
   Nicotinamide adenine dinucleotide + Butanol <=> Butanal + H+ + Nicotinamide adenine dinucleotide - reduced  (cytosol)
   Genes: WP_092818314.1 or WP_092819333.1

27. Aldehyde dehydrogenase (butanal, NAD) (ALDD4)
   Butanal + H2O + Nicotinamide adenine dinucleotide => Butyrate (n-C4:0) + 2 H+ + Nicotinamide adenine dinucleotide - reduced  (cytosol)
   Genes: WP_092818342.1

28. Acetyl-CoA:butyrate-CoA transferase (BUTCT), EC 2.8.3.8
   Acetyl-CoA + Butyrate (n-C4:0) => Acetate + Butanoyl-CoA  (cytosol)
   Genes: WP_092818471.1 and WP_092819527.1

29. L-fucose isomerase (ARABDI), EC 5.3.1.3
   D Arabinose <=> D-Ribulose  (cytosol)
   Genes: WP_092819362.1

30. 3,5-cyclic-nucleotide phosphodiesterase (CDGUNPD)
   H2O + Cyclic diguanosine monophosphate => H+ + 5-Phosphoguanylyl(3->5)guanosine  (cytosol)
   Genes: WP_092818247.1 or WP_092818516.1 or WP_092818681.1 or WP_092819382.1 or WP_092819569.1 or WP_092820850.1

31. Cytidine hydrolase (CYTDH), EC 3.2.2.8
   Cytidine + H2O => Cytosine + D-Ribose  (cytosol)

32. Ribokinase (RBK), EC 2.7.1.15
   ATP + D-Ribose => ADP + H+ + Alpha-D-Ribose 5-phosphate  (cytosol)
   Genes: WP_092819443.1

33. Diacetylchitobiose-6-phosphate hydrolase (DC6PH)
   Diacetylchitobiose-6-phosphate + H2O => N-Acetyl-D-glucosamine + N-Acetyl-D-glucosamine 6-phosphate  (cytosol)

34. 2,4-dihydroxyhept-2-ene-1,7-dioic acid aldolase (DHEDAA), EC 4.1.2.52
   2,4-Dihydroxyhept-2-enedioate => Pyruvate + Succinic semialdehyde  (cytosol)
   Genes: WP_092819504.1

35. Beta-fructofuranosidase (FFSD), EC 3.2.1.26
   H2O + Sucrose 6-phosphate => D-Fructose + D-Glucose 6-phosphate  (cytosol)

36. Hexokinase (D-fructose:ATP) (HEX7), EC 2.7.1.4
   ATP + D-Fructose => ADP + D-Fructose 6-phosphate + H+  (cytosol)

37. Phosphoglucomutase (PGMT), EC 5.4.2.5
   D-Glucose 1-phosphate <=> D-Glucose 6-phosphate  (cytosol)

38. Alpha,alpha-trehalose-phosphate synthase (UDP-forming) (TRE6PS), EC 2.4.1.15
   D-Glucose 6-phosphate + UDPglucose => H+ + Alpha,alpha'-Trehalose 6-phosphate + UDP  (cytosol)
   Genes: WP_092819616.1

39. Trehalose-phosphatase (TRE6PP), EC 3.1.3.12
   H2O + Alpha,alpha'-Trehalose 6-phosphate => Phosphate + Trehalose  (cytosol)
   Genes: WP_092819615.1 or WP_092819616.1 or WP_092820836.1

40. Alpha,alpha-trehalase (TREH), EC 3.2.1.28
   H2O + Trehalose => 2 D-Glucose  (cytosol)

41. Glycerol-2-phosphate phosphatase (G2PP), EC 3.1.3.19
   Glycerol 2-phosphate + H2O => Glycerol + Phosphate  (cytosol)
   Genes: WP_092820728.1

42. Aldose-1-epimerase (GALM2pp), EC 5.1.3.3
   Beta D-Galactose => D-Galactose  (periplasm)
   Genes: WP_092820220.1

43. Hydroxypyruvate isomerase (HPYRI), EC 5.3.1.22
   Hydroxypyruvate <=> 2-Hydroxy-3-oxopropanoate  (cytosol)
   Genes: WP_092820287.1

44. Tartronate semialdehyde reductase (TRSARr), EC 1.1.1.60
   2-Hydroxy-3-oxopropanoate + H+ + Nicotinamide adenine dinucleotide - reduced <=> (R)-Glycerate + Nicotinamide adenine dinucleotide  (cytosol)
   Genes: WP_092819478.1 or WP_092820288.1

45. Hydroxypyruvate reductase (NADH) (HPYRRx), EC 1.1.1.81
   H+ + Hydroxypyruvate + Nicotinamide adenine dinucleotide - reduced => (R)-Glycerate + Nicotinamide adenine dinucleotide  (cytosol)
   Genes: WP_092819118.1

46. Lactaldehyde dehydrogenase (LCADi), EC 1.2.1.22
   H2O + L-Lactaldehyde + Nicotinamide adenine dinucleotide => 2 H+ + L-Lactate + Nicotinamide adenine dinucleotide - reduced  (cytosol)
   Genes: WP_092818342.1 or WP_092819330.1 or WP_092819642.1

47. Lacaldehyde reductase (S-propane-1,2-diol forming) (LCARS), EC 1.1.1.77
   H+ + L-Lactaldehyde + Nicotinamide adenine dinucleotide - reduced <=> (S)-Propane-1,2-diol + Nicotinamide adenine dinucleotide  (cytosol)
   Genes: WP_092819741.1

48. Propanediol dehydratase (PPDD), EC 4.2.1.28
   (S)-Propane-1,2-diol => H2O + Propanal  (cytosol)

49. Aldehyde dehydrogenase (propanal, NADP) (ALDD3y)
   H2O + Nicotinamide adenine dinucleotide phosphate + Propanal => 2 H+ + Nicotinamide adenine dinucleotide phosphate - reduced + Propionate (n-C3:0)  (cytosol)
   Genes: WP_092819330.1

50. Malate decarboxylating oxidoreductase (decarboxylating) (MALDDH), EC 1.1.1.83
   D-Malate + Nicotinamide adenine dinucleotide => CO2 + Nicotinamide adenine dinucleotide - reduced + Pyruvate  (cytosol)

51. Phenylacetate-CoA ligase (PACCOAL), EC 6.2.1.30
   ATP + Coenzyme A + Phenylacetic acid => AMP + Phenylacetyl-CoA + Diphosphate  (cytosol)
   Genes: WP_092818895.1

52. Ring 1,2-phenylacetyl-CoA epoxidase (NADPH) (PACCOAE)
   H+ + Nicotinamide adenine dinucleotide phosphate - reduced + O2 + Phenylacetyl-CoA => H2O + Nicotinamide adenine dinucleotide phosphate + Ring 1,2-epoxyphenylacetyl-CoA  (cytosol)
   Genes: WP_092818900.1 and WP_092818901.1 and WP_092818902.1 and WP_092818903.1 and WP_092818904.1

53. Ring 1,2-epoxyphenylacetyl-CoA isomerase (oxepin-CoA forming) (REPHACCOAI)
   Ring 1,2-epoxyphenylacetyl-CoA <=> 2-oxepin-2(3H)-ylideneacetyl-CoA  (cytosol)
   Genes: WP_092818898.1

54. Oxepin-CoA hydrolase/ 3-oxo-5,6-dehydrosuberyl-CoA semialdehyde dehydrogenase (NADP+) (OXCOAHDH)
   2-oxepin-2(3H)-ylideneacetyl-CoA + 2 H2O + Nicotinamide adenine dinucleotide phosphate => 3-oxo-5,6-dehydrosuberyl-CoA + 2 H+ + Nicotinamide adenine dinucleotide phosphate - reduced  (cytosol)
   Genes: WP_092818905.1

55. 3-oxo-5,6-dehydrosuberyl-CoA thiolase (OXDHCOAT), EC 2.3.1.223
   3-oxo-5,6-dehydrosuberyl-CoA + Coenzyme A => 2,3-dehydroadipyl-CoA + Acetyl-CoA  (cytosol)
   Genes: WP_092818896.1 and WP_092818898.1

56. 2,3-dehydroadipyl-CoA hydratase (DHACOAH), EC 4.2.1.17
   2,3-dehydroadipyl-CoA + H2O <=> (3S)-3-Hydroxyadipyl-CoA  (cytosol)
   Genes: WP_092818899.1

57. 3-hydroxyadipyl-CoA dehydrogenase (NAD+) (HADPCOADH3), EC 1.1.1.35
   (3S)-3-Hydroxyadipyl-CoA + Nicotinamide adenine dinucleotide <=> H+ + Nicotinamide adenine dinucleotide - reduced + 3-Oxoadipyl-CoA  (cytosol)
   Genes: WP_092818897.1

58. Acetyl-CoA:hexanoate-CoA transferase (HXCT), EC 2.8.3.8
   Acetyl-CoA + Hexanoate (n-C6:0) => Acetate + Hexanoyl-CoA (n-C6:0CoA)  (cytosol)
   Genes: WP_092818471.1 and WP_092819527.1

59. Phosphoglycolate phosphatase (PGLYCP), EC 3.1.3.18
   2-Phosphoglycolate + H2O => Glycolate + Phosphate  (cytosol)
   Genes: WP_092820365.1 or WP_092820392.1 or WP_092821052.1

60. Phosphomannomutase (PMANM), EC 5.4.2.8
   D-Mannose 1-phosphate <=> D-Mannose 6-phosphate  (cytosol)
   Genes: WP_092819864.1 or WP_092820067.1

61. Phenylpropanoate Dioxygenase (PPPNDO), EC 1.14.12.19
   H+ + Nicotinamide adenine dinucleotide - reduced + O2 + Phenylpropanoate => Cis-3-(3-carboxyethyl)-3,5-cyclohexadiene-1,2-diol + Nicotinamide adenine dinucleotide  (cytosol)
   Genes: (WP_092818811.1 and WP_092819092.1 and WP_092819095.1 and WP_092819097.1) or (WP_092819092.1 and WP_092819095.1 and WP_092819096.1 and WP_092819097.1)

62. 2,3-dihydroxyphenylpropionate dehydrogenase (DHPPD), EC 1.3.1.87
   Cis-3-(3-carboxyethyl)-3,5-cyclohexadiene-1,2-diol + Nicotinamide adenine dinucleotide => 3-(2,3-Dihydroxyphenyl)propanoate + H+ + Nicotinamide adenine dinucleotide - reduced  (cytosol)
   Genes: WP_092819094.1

63. Taurine dioxygenase (TAUDO), EC 1.14.11.17
   2-Oxoglutarate + O2 + Taurine => Aminoacetaldehyde + CO2 + H+ + Sulfite + Succinate  (cytosol)
   Genes: WP_092819261.1

64. Alpha,alpha-trehalase (periplasm) (TREHpp), EC 3.2.1.28
   H2O + Trehalose => 2 D-Glucose  (periplasm)

65. UDPglucose 4-epimerase (UDPG4E), EC 5.1.3.2
   UDPglucose <=> UDPgalactose  (cytosol)
   Genes: WP_092818832.1 or WP_092820068.1

66. Uridine hydrolase (URIH), EC 3.2.2.3
   H2O + Uridine => D-Ribose + Uracil  (cytosol)

Genes: WP_092818763.1, WP_092819015.1, WP_092819353.1, WP_092820488.1, WP_092818314.1, WP_092819333.1, WP_092819642.1, WP_092818342.1, WP_092819330.1, WP_092819362.1, WP_092818471.1, WP_092819527.1, WP_092818247.1, WP_092818516.1, WP_092818681.1, WP_092819382.1, WP_092819569.1, WP_092820850.1, WP_092818899.1, WP_092818812.1, WP_092819093.1, WP_092819504.1, WP_092819094.1, WP_092820728.1, WP_092818445.1, WP_092820220.1, WP_092818826.1, WP_092818897.1, WP_092819102.1, WP_092820287.1, WP_092819118.1, WP_092819741.1, WP_092819460.1, WP_092819461.1, WP_092818255.1, WP_092820382.1, WP_092819104.1, WP_092818905.1, WP_092818896.1, WP_092818898.1, WP_092818900.1, WP_092818901.1, WP_092818902.1, WP_092818903.1, WP_092818904.1, WP_092818895.1, WP_092820365.1, WP_092820392.1, WP_092821052.1, WP_092819864.1, WP_092820067.1, WP_092819615.1, WP_092820836.1, WP_092820229.1, WP_092818811.1, WP_092819092.1, WP_092819095.1, WP_092819097.1, WP_092819096.1, WP_092820914.1, WP_092819443.1, WP_092819261.1, WP_092819616.1, WP_092819478.1, WP_092820288.1, WP_092818832.1, WP_092820068.1